A KEGG organism pathway
Organism: Bacillus freudenreichii (Prokaryotes > Bacteria > Bacilli > Bacillus)
Projected from a reference pathway through KEGG orthologs, so not all of it need apply to this organism.

## Reaction sequence 1 (genes listed for only part of it)
1. Catechol => cis,cis-Muconate. Catechol + Oxygen <=> cis,cis-Muconate (R00817, EC 1.13.11.1). Catalysed by catechol 1,2-dioxygenase: clcA_1 (NCTC4823_00583), clcA_2 (NCTC4823_00646), clcA_3 (NCTC4823_00808).
2. cis,cis-Muconate <=> (S)-5-Oxo-2,5-dihydrofuran-2-acetate (R06989, EC 5.5.1.1). Catalysed by muconate cycloisomerase: catB_1 (NCTC4823_00584), ykfB_1 (NCTC4823_00647), catB_2 (NCTC4823_00807).
3. (S)-5-Oxo-2,5-dihydrofuran-2-acetate <=> 2-Oxo-2,3-dihydrofuran-5-acetate. Reaction R06990. No gene is listed for this step.
4. 2-Oxo-2,3-dihydrofuran-5-acetate => 3-Oxoadipate. Reaction R02991. No gene is listed for this step.

## Further reactions
- Cyclohexane-1-carboxylate => trans-4-Hydroxycyclohexanecarboxylate. Cyclohexane-1-carboxylate + 2 Reduced ferredoxin + Oxygen + 2 H+ <=> trans-4-Hydroxycyclohexanecarboxylate + 2 Oxidized ferredoxin + H2O (R13327, EC 1.14.15.40). Catalysed by 3-phenylpropionate/trans-cinnamate dioxygenase ferredoxin reductase component: nasD (NCTC4823_03690).
- Catechol => 2-Hydroxymuconate semialdehyde. Catechol + Oxygen <=> 2-Hydroxymuconate semialdehyde (R00816, EC 1.13.11.2). Catalysed by catechol 2,3-dioxygenase: catE (NCTC4823_00341).
- 2-Hydroxy-2,4-pentadienoate => 4-Hydroxy-2-oxopentanoate. 2-Hydroxy-2,4-pentadienoate + H2O <=> 4-Hydroxy-2-oxopentanoate (R02601, EC 4.2.1.80). Catalysed by 2-keto-4-pentenoate hydratase: mhpD (NCTC4823_00791).
- 4-Hydroxy-2-oxopentanoate => Acetaldehyde + Pyruvate. Acetaldehyde + Pyruvate <=> 4-Hydroxy-2-oxopentanoate (R00750, EC 4.1.3.39). Catalysed by 4-hydroxy 2-oxovalerate aldolase: dmpG (NCTC4823_00793).
- 2-Hydroxymuconate semialdehyde => 2-Hydroxymuconate. 2-Hydroxymuconate semialdehyde + NAD+ + H2O <=> 2-Hydroxymuconate + NADH + H+ (R02762, EC 1.2.1.85). Catalysed by aminomuconate-semialdehyde/2-hydroxymuconate-6-semialdehyde dehydrogenase: aldA (NCTC4823_00790).
- 2-Hydroxymuconate <=> gamma-Oxalocrotonate (R03966, EC 5.3.2.6). Catalysed by 4-oxalocrotonate tautomerase: ywhB (NCTC4823_00398), dmpI (NCTC4823_00795).
- gamma-Oxalocrotonate => 2-Hydroxy-2,4-pentadienoate. gamma-Oxalocrotonate <=> 2-Hydroxy-2,4-pentadienoate + CO2 (R02602, EC 4.1.1.77). Catalysed by 2-oxo-3-hexenedioate decarboxylase: xylJ (NCTC4823_00794).
- 3-Oxoadipyl-CoA => Succinyl-CoA + Acetyl-CoA. Succinyl-CoA + Acetyl-CoA <=> CoA + 3-Oxoadipyl-CoA (R00829, EC 2.3.1.16). Catalysed by acetyl-CoA acyltransferase: fadA_1 (NCTC4823_00032), fadA_2 (NCTC4823_01057).
- 2-Carboxy-2,5-dihydro-5-oxofuran-2-acetate <=> 2-Oxo-2,3-dihydrofuran-5-acetate. 2-Carboxy-2,5-dihydro-5-oxofuran-2-acetate <=> 2-Oxo-2,3-dihydrofuran-5-acetate + CO2 (R03470, EC 4.1.1.44). Catalysed by 4-carboxymuconolactone decarboxylase: NCTC4823_01556.
- 3-Hydroxypimeloyl-CoA => 3-Oxopimeloyl-CoA. 3-Hydroxypimeloyl-CoA + NAD+ <=> 3-Oxopimeloyl-CoA + NADH + H+ (R05305, EC 1.1.1.35). Catalysed by 3-hydroxyacyl-CoA dehydrogenase: NCTC4823_01056.
- 3-Oxopimeloyl-CoA => Glutaryl-CoA. 3-Oxopimeloyl-CoA + CoA <=> Glutaryl-CoA + Acetyl-CoA (R05586, EC 2.3.1.16). Catalysed by acetyl-CoA acyltransferase: fadA_1, fadA_2.
- Crotonoyl-CoA => (S)-3-Hydroxybutanoyl-CoA. (S)-3-Hydroxybutanoyl-CoA <=> Crotonoyl-CoA + H2O (R03026, EC 4.2.1.17). Catalysed by enoyl-CoA hydratase: phaA (NCTC4823_02910); enoyl-CoA hydratase: echA8_1 (NCTC4823_01422).
- (S)-3-Hydroxybutanoyl-CoA => Acetoacetyl-CoA. (S)-3-Hydroxybutanoyl-CoA + NADP+ <=> Acetoacetyl-CoA + NADPH + H+ (R01976, EC 1.1.1.157). Catalysed by 3-hydroxybutyryl-CoA dehydrogenase: hbd (NCTC4823_00414), paaH_1 (NCTC4823_00640), paaH_2 (NCTC4823_02120), paaH_3 (NCTC4823_03711).
- Acetoacetyl-CoA => Acetyl-CoA. 2 Acetyl-CoA <=> CoA + Acetoacetyl-CoA (R00238, EC 2.3.1.16, 2.3.1.9). Catalysed by acetyl-CoA C-acetyltransferase: thlA_1 (NCTC4823_00158), NCTC4823_00413, thlA_2 (NCTC4823_01944); acetyl-CoA acyltransferase: fadA_1, fadA_2.
- Glutaryl-CoA => Glutaconyl-1-CoA. Glutaryl-CoA + Acceptor <=> Glutaconyl-1-CoA + Reduced acceptor (R05579, EC 1.3.99.32). Catalysed by glutaryl-CoA dehydrogenase (non-decarboxylating): NCTC4823_01481.
- 3-Sulfocatechol => 2-Hydroxymuconate. 3-Sulfocatechol + Oxygen + H2O <=> 2-Hydroxymuconate + Sulfite (R07795, EC 1.13.11.2). Catalysed by catechol 2,3-dioxygenase: catE.

This pathway is Benzoate degradation - Bacillus freudenreichii.
KEGG pathway bfd00362
Class: Metabolism > Xenobiotics biodegradation and metabolism

## Modules complete in this genome
- Catechol meta-cleavage, catechol => acetyl-CoA / 4-methylcatechol => propanoyl-CoA (M00569)
